Pathway: Lysine degradation - Dinoponera quadriceps
KEGG pathway dqu00310
Organism: Dinoponera quadriceps (Eukaryotes > Animals > Insects > Hymenoptera)
Derived from the reference map by orthology, which does not show that the pathway is active here.
Class: Metabolism > Amino acid metabolism

Lysine degradation, lysine => saccharopine => acetoacetyl-CoA (module M00032, partly present):
Step 1: L-Lysine => N6-(L-1,3-Dicarboxypropyl)-L-lysine. N6-(L-1,3-Dicarboxypropyl)-L-lysine + NADP+ + H2O <=> L-Lysine + 2-Oxoglutarate + NADPH + H+ (R00716, EC 1.5.1.8). Catalysed by alpha-aminoadipic semialdehyde synthase: LKRSDH (106742161).
Step 2: N6-(L-1,3-Dicarboxypropyl)-L-lysine <=> L-2-Aminoadipate 6-semialdehyde. N6-(L-1,3-Dicarboxypropyl)-L-lysine + NAD+ + H2O <=> L-Glutamate + L-2-Aminoadipate 6-semialdehyde + NADH + H+ (R02313, EC 1.5.1.9). Catalysed by alpha-aminoadipic semialdehyde synthase: LKRSDH.
Step 3: L-2-Aminoadipate 6-semialdehyde => L-2-Aminoadipate. L-2-Aminoadipate 6-semialdehyde + NAD+ + H2O <=> L-2-Aminoadipate + NADH + H+ (R03102, EC 1.2.1.31). Catalysed by aldehyde dehydrogenase family 7 member A1: Aldh7A1 (106746805). Alternatively: L-2-Aminoadipate 6-semialdehyde + NADP+ + H2O <=> L-2-Aminoadipate + NADPH + H+ (R03103, EC 1.2.1.31). Catalysed by aldehyde dehydrogenase family 7 member A1: Aldh7A1.
Step 4: L-2-Aminoadipate <=> 2-Oxoadipate. L-2-Aminoadipate + 2-Oxoglutarate <=> 2-Oxoadipate + L-Glutamate (R01939, EC 2.6.1.39). Catalysed by kynurenine/2-aminoadipate aminotransferase: 106741108, 106750486.
Step 5: 2-Oxoadipate + Enzyme N6-(lipoyl)lysine => [Dihydrolipoyllysine-residue succinyltransferase] S-glutaryldihydrolipoyllysine. 2-Oxoadipate + Enzyme N6-(lipoyl)lysine <=> [Dihydrolipoyllysine-residue succinyltransferase] S-glutaryldihydrolipoyllysine + CO2 (R01940, EC 1.2.4.-). Catalysed by 2-oxoadipate dehydrogenase E1 component: 106741705. Alternatively: 2-Oxoadipate + Thiamin diphosphate <=> 4-Carboxy-1-hydroxybutyryl-ThPP + CO2 (R13166, EC 1.2.4.-). Catalysed by 2-oxoadipate dehydrogenase E1 component: 106741705. Then: 4-Carboxy-1-hydroxybutyryl-ThPP + Enzyme N6-(lipoyl)lysine <=> [Dihydrolipoyllysine-residue succinyltransferase] S-glutaryldihydrolipoyllysine + Thiamin diphosphate (R13167, EC 1.2.4.-). Catalysed by 2-oxoadipate dehydrogenase E1 component: 106741705.
Step 6: [Dihydrolipoyllysine-residue succinyltransferase] S-glutaryldihydrolipoyllysine => Glutaryl-CoA. Glutaryl-CoA + Enzyme N6-(dihydrolipoyl)lysine <=> CoA + [Dihydrolipoyllysine-residue succinyltransferase] S-glutaryldihydrolipoyllysine (R02571, EC 2.3.1.61). Catalysed by 2-oxoglutarate dehydrogenase E2 component (dihydrolipoamide succinyltransferase): 106740823.
- Alternative to steps 5-6: 2-Oxoadipate => Glutaryl-CoA. 2-Oxoadipate + CoA + NAD+ <=> Glutaryl-CoA + CO2 + NADH + H+ (R01933, EC 1.2.1.-). Catalysed by dihydrolipoyl dehydrogenase: 106748017; 2-oxoglutarate dehydrogenase E2 component (dihydrolipoamide succinyltransferase): 106740823; 2-oxoadipate dehydrogenase E1 component: 106741705.
Step 7: New starting compound: Enzyme N6-(dihydrolipoyl)lysine => Enzyme N6-(lipoyl)lysine. Enzyme N6-(dihydrolipoyl)lysine + NAD+ <=> Enzyme N6-(lipoyl)lysine + NADH + H+ (R07618, EC 1.8.1.4). Catalysed by dihydrolipoyl dehydrogenase: 106748017.
Step 8: From the product of step 6: Glutaryl-CoA => Crotonoyl-CoA. Glutaryl-CoA + Electron-transferring flavoprotein <=> Crotonoyl-CoA + Reduced electron-transferring flavoprotein + CO2 (R02488, EC 1.3.8.6). Catalysed by glutaryl-CoA dehydrogenase: 106746614.
Step 9: Crotonoyl-CoA => (S)-3-Hydroxybutanoyl-CoA. (S)-3-Hydroxybutanoyl-CoA <=> Crotonoyl-CoA + H2O (R03026, EC 4.2.1.17). Catalysed by enoyl-CoA hydratase: Echs1 (106750322); enoyl-CoA hydratase / long-chain 3-hydroxyacyl-CoA dehydrogenase: Mtpalpha (106748121).
Step 10: (S)-3-Hydroxybutanoyl-CoA <=> Acetoacetyl-CoA. Reaction R01975. No gene is listed for this step.

Further reactions:
- Acetoacetyl-CoA => Acetyl-CoA. 2 Acetyl-CoA <=> CoA + Acetoacetyl-CoA (R00238, EC 2.3.1.9). Catalysed by acetyl-CoA C-acetyltransferase: Acat1 (106751809), Acat2 (106745601).
- Protein lysine => Procollagen 5-hydroxy-L-lysine. Protein lysine + 2-Oxoglutarate + Oxygen <=> Procollagen 5-hydroxy-L-lysine + Succinate + CO2 (R03376, EC 1.14.11.4). Catalysed by procollagen-lysine,2-oxoglutarate 5-dioxygenase, invertebrate: Plod (106743456).
- Procollagen 5-hydroxy-L-lysine => 5-(D-Galactosyloxy)-L-lysine-procollagen. UDP-alpha-D-galactose + Procollagen 5-hydroxy-L-lysine <=> UDP + 5-(D-Galactosyloxy)-L-lysine-procollagen (R03380, EC 2.4.1.50). Catalysed by collagen beta-1,O-galactosyltransferase: 106750910.
- L-Hydroxylysine => 5-Phosphooxy-L-lysine. GTP + L-Hydroxylysine <=> GDP + 5-Phosphooxy-L-lysine (R03378, EC 2.7.1.81). Catalysed by hydroxylysine kinase: 106741046.
- Protein lysine => Protein N6-methyl-L-lysine. Protein lysine + S-Adenosyl-L-methionine <=> Protein N6-methyl-L-lysine + S-Adenosyl-L-homocysteine (R03875, EC 2.1.1.354, 2.1.1.355, 2.1.1.356, 2.1.1.357, 2.1.1.359, 2.1.1.360, 2.1.1.361, 2.1.1.367, 2.1.1.60). Catalysed by [histone H3]-lysine9 N-methyltransferase (ecotropic virus integration site 1 protein): 106744786; [histone H3]-lysine4 N-trimethyltransferase ASH1L: ash1 (106747370); [histone H3]-lysine4 N-trimethyltransferase MLL3: 106741311; [histone H3]-lysine4 N-trimethyltransferase MLL5: upSET (106752340); [histone H3]-lysine9 N-trimethyltransferase SUV39H: Su(var)3-9 (106743661); [histone H3]-lysine9 N-trimethyltransferase EHMT: G9a (106745528); [histone H3]-lysine4 N-trimethyltransferase SETD1: Set1 (106741755); [histone H3]-lysine36 N-trimethyltransferase: Set2 (106746542); [histone H3]-lysine4/36 N-trimethyltransferase SMYD: Smyd3 (106751191); [histone H3]-lysine79 N-trimethyltransferase: gpp (106744240); [histone H4]-lysine20 N-methyltransferase SETD8: Set8 (106743812); [histone H3]-lysine27 N-trimethyltransferase EZH2: E(z) (106746421); [histone H3]-lysine36 N-dimethyltransferase SETMAR: 106751984, 106749062, 106747126, 106746524, 106743601, 106750510, 106741156, 106742676, 106741687, 106748058, 106750416, 106751727, 106749837, 106751064, 106752091, 106751097, 106751115, 106749418, 106744907, 106750404, 106751377, 106743572, 106741350, 106743675; calmodulin-lysine N-methyltransferase: 106748624.
- Protein N6-methyl-L-lysine => Protein N6,N6-dimethyl-L-lysine. S-Adenosyl-L-methionine + Protein N6-methyl-L-lysine <=> S-Adenosyl-L-homocysteine + Protein N6,N6-dimethyl-L-lysine (R04866, EC 2.1.1.354, 2.1.1.355, 2.1.1.356, 2.1.1.357, 2.1.1.359, 2.1.1.360, 2.1.1.362, 2.1.1.60). Catalysed by [histone H3]-lysine4 N-trimethyltransferase ASH1L: ash1; [histone H3]-lysine4 N-trimethyltransferase MLL3: 106741311; [histone H3]-lysine4 N-trimethyltransferase MLL5: upSET; [histone H3]-lysine9 N-trimethyltransferase SUV39H: Su(var)3-9; [histone H3]-lysine9 N-trimethyltransferase EHMT: G9a; [histone H3]-lysine4 N-trimethyltransferase SETD1: Set1; [histone H3]-lysine36 N-trimethyltransferase: Set2; [histone H3]-lysine4/36 N-trimethyltransferase SMYD: Smyd3; [histone H3]-lysine79 N-trimethyltransferase: gpp; [histone H4]-N-methyl-L-lysine20 N-methyltransferase: Hmt4-20 (106749629); [histone H3]-lysine27 N-trimethyltransferase EZH2: E(z); [histone H3]-lysine36 N-dimethyltransferase SETMAR: 106751984, 106749062, 106747126, 106746524, 106743601, 106750510, 106741156, 106742676, 106741687, 106748058, 106750416, 106751727, 106749837, 106751064, 106752091, 106751097, 106751115, 106749418, 106744907, 106750404, 106751377, 106743572, 106741350, 106743675; calmodulin-lysine N-methyltransferase: 106748624.
- Protein N6,N6-dimethyl-L-lysine => Protein N6,N6,N6-trimethyl-L-lysine. S-Adenosyl-L-methionine + Protein N6,N6-dimethyl-L-lysine <=> S-Adenosyl-L-homocysteine + Protein N6,N6,N6-trimethyl-L-lysine (R04867, EC 2.1.1.354, 2.1.1.355, 2.1.1.356, 2.1.1.359, 2.1.1.360, 2.1.1.366, 2.1.1.60). Catalysed by [histone H3]-lysine4 N-trimethyltransferase ASH1L: ash1; [histone H3]-lysine4 N-trimethyltransferase MLL3: 106741311; [histone H3]-lysine4 N-trimethyltransferase MLL5: upSET; [histone H3]-lysine9 N-trimethyltransferase SUV39H: Su(var)3-9; [histone H3]-lysine9 N-trimethyltransferase EHMT: G9a; [histone H3]-N6,N6-dimethyl-lysine9 N-methyltransferase: egg (106745347); [histone H3]-lysine4 N-trimethyltransferase SETD1: Set1; [histone H3]-lysine36 N-trimethyltransferase: Set2; [histone H3]-lysine4/36 N-trimethyltransferase SMYD: Smyd3; [histone H3]-lysine79 N-trimethyltransferase: gpp; [histone H3]-lysine27 N-trimethyltransferase EZH2: E(z); calmodulin-lysine N-methyltransferase: 106748624.
- 4-Trimethylammoniobutanal => 4-Trimethylammoniobutanoate. 4-Trimethylammoniobutanal + NAD+ + H2O <=> 4-Trimethylammoniobutanoate + NADH + H+ (R03283, EC 1.2.1.3). Catalysed by aldehyde dehydrogenase (NAD+): Aldh (106749146), 106750499, 106750500; aldehyde dehydrogenase family 7 member A1: Aldh7A1.
